MapMan bin: Redox homeostasis > thiol-based redox regulation > methionine sulfoxide reductase activities > methionine R-enantiomer sulfoxide reductase (MsrB)
Species: Secale cereale
Database: MapMan bin assignment (PLAZA 5.0)
Identifier: 10.4.4.2
Parent bin: Redox homeostasis > thiol-based redox regulation > methionine sulfoxide reductase activities

Genes assigned to this bin (4):
GWHGASIY003328, GWHGASIY003332, GWHGASIY033488, GWHGASIY039852
